Taurine and hypotaurine metabolism in Paenalcaligenes suwonensis
Subsystem of 1202713.3 (emmamglass/ProbioticsAndWomensHealth), a genome-scale metabolic model of Paenalcaligenes suwonensis. It holds 7 reactions and 9 genes.
The model file names no subsystems; reactions are grouped by the subsystem or pathway that their identifiers have in BiGG, VMH, KEGG or MetaCyc, so a group may be only a fragment of its pathway.
Identifiers like boj:CBF45_17075 are KEGG genes, often of other species, which seem to stand in for this genome's matching genes.

- H+ + 3-Sulfinoalanine => Hypotaurine + CO2 in the cytosol. 3-Sulfino-L-alanine carboxy-lyase (EC 4.1.1.15, 4.1.1.29), encoded by boj:CBF45_17075.
- H+ + L-Cysteate => CO2 + Taurine in the cytosol. 3-Sulfo-L-Alanine Carboxy-Lyase (Taurine-Forming) (EC 4.1.1.-, 4.1.1.15, 4.1.1.29), encoded by boj:CBF45_17075.
- Taurine + (5-L-Glutamyl)-peptide <=> 5-Glutamyl-taurine + Peptide in the cytosol. (5-L-Glutamyl)-Peptide:Taurine 5-Glutamyltransferase (EC 2.3.2.2), encoded by afa:UZ73_11430 or bpe:BP0252.
- H2O + 2 Cytochrome c3+ + Taurine <=> Sulfoacetaldehyde + NH3 + 2 H+ + 2 Cytochrome c2+ in the cytosol. Taurine:ferricytochrome-c oxidoreductase (deaminating) (EC 1.4.2.-), encoded by bxe:Bxe_B0684.
- Phosphate + Sulfoacetaldehyde => Sulfite + Acetylphosphate in the cytosol. Acetyl-Phosphate:Sulfite S-Acetyltransferase (Acyl-Phosphate (EC 2.3.3.15), encoded by afq:AFA_10705.
- ATP + Acetate <=> ADP + Acetylphosphate in the cytosol. Acetate Kinase (Ec:2.7.2.1) (EC 2.7.2.15), encoded by achr:C2U31_11105 or afa:UZ73_14960.
- Phosphate + Acetyl-CoA <=> CoA + Acetylphosphate in the cytosol. Acetyl-Coa:Phosphate Acetyltransferase (EC 2.3.1.8), encoded by afa:UZ73_14955 or afa:UZ73_00945.